16bestgem Ascophyllum nodosum MALE: starch degradation II
Organism: Ascophyllum nodosum
5 reactions and 7 genes.

1. RXN-12203
   starch + ATP + H2O -> a 6-phosphogluco-amylopectin + AMP + phosphate  (cytosol)
   Genes: (A_nodosum_M_contig1726_4_1) or (A_nodosum_M_contig1005_10_1) or (A_nodosum_M_contig168_8_1) or (A_nodosum_M_contig256_28_1)

2. RXN-12278
   an exposed unphosphorylated, unbranched malto-oligosaccharide tail on amylopectin + H2O -> amylopectin + maltose  (cytosol)
   Genes: (A_nodosum_M_contig2385_4_1) or (A_nodosum_M_contig98_21_1)

3. RXN-12279
   an exposed unphosphorylated, unbranched malto-oligosaccharide tail on amylopectin + H2O -> maltose + an exposed unphosphorylated, (α-1,6)-branched malto-oligosaccharide tail on amylopectin  (cytosol)
   Genes: (A_nodosum_M_contig98_21_1) or (A_nodosum_M_contig2385_4_1)

4. RXN-12384
   a linear malto-oligosaccharide + H2O -> a linear malto-oligosaccharide + maltose  (cytosol)
   Genes: (A_nodosum_M_contig98_21_1) or (A_nodosum_M_contig2385_4_1)

5. RXN-12391
   a glucan + maltotriose <-> a glucan + D-glucopyranose  (cytosol)
   Genes: A_nodosum_M_contig3453_2_1

Genes: A_nodosum_M_contig1726_4_1, A_nodosum_M_contig1005_10_1, A_nodosum_M_contig168_8_1, A_nodosum_M_contig256_28_1, A_nodosum_M_contig2385_4_1, A_nodosum_M_contig98_21_1, A_nodosum_M_contig3453_2_1